One subsystem of Gut microbiome atlas model msp_0148c, a genome-scale metabolic model of Veillonella infantium (metagenomic species pangenome msp_0148c): 5 reactions.
The model file names no subsystems; reactions are grouped by the subsystem or pathway that their identifiers have in BiGG, VMH, KEGG or MetaCyc, so a group may be only a fragment of its pathway.

reaction | equation | compartment | EC | gene rule | PMID
gamma-Amino-gamma-cyanobutanoate aminohydrolase | NH3 + L-Glutamate => 2 H2O + H+ + 4-Amino-4-cyanobutanoic acid | cytosol | 3.5.5.1 | - | -
amygdalin beta-glucosidase | H2O + (R)-Amygdalin => D-Glucose + (R)-Prunasin | cytosol | 3.2.1.117 | - | -
(R)-Prunasin beta-D-glucohydrolase | H2O + (R)-Prunasin => D-Glucose + Mandelonitrile | cytosol | 3.2.1.118 | - | -
alpha-Aminopropiononitrile aminohydrolase | NH3 + Alanine => 2 H2O + H+ + alpha-Aminopropiononitrile | cytosol | 3.5.5.1 | - | -
nitrilase | NH3 + L-Alanine => 2 H2O + H+ + alpha-Aminopropiononitrile | cytosol | 3.5.5.1 | - | -

Subsystem: Cyanoamino acid metabolism